Pathway: Lysosome - Lutra lutra (Eurasian river otter)
KEGG pathway llv04142
Organism: Lutra lutra (Eurasian river otter) (Eukaryotes > Animals > Mammals > Carnivora)
The steps and any description are KEGG's general ones. This genome's genes are matched to them by orthology.
Class: Cellular Processes > Transport and catabolism

Lysosomes are membrane-delimited organelles in animal cells serving as the cell's main digestive compartment to which all sorts of macromolecules are delivered for degradation. They contain more than 40 hydrolases in an acidic environment (pH of about 5). After synthesis in the ER, lysosomal enzymes are decorated with mannose-6-phosphate residues, which are recognized by mannose-6-phosphate receptors in the trans-Golgi network. They are packaged into clathrin-coated vesicles and are transported to late endosomes. Substances for digestion are acquired by the lysosomes via a series of processes including endocytosis, phagocytosis, and autophagy.

## Genes
* TPP1 (125078220): tripeptidyl-peptidase 1 [K01279; EC 3.4.14.9]
* CTSC (125078452): dipeptidyl peptidase 1-like isoform X1 [K01275; EC 3.4.14.1]
* CTSD (125078652): cathepsin D isoform X1 [K01379; EC 3.4.23.5]
* ACP2 (125078756): lysosomal acid phosphatase [K14410; EC 3.1.3.2]
* TCIRG1 (125078798): V-type proton ATPase 116 kDa subunit a 3 [K02154]
* CTSW (125078997): cathepsin W [K08569; EC 3.4.22.-]
* SMPD1 (125079563): sphingomyelin phosphodiesterase [K12350; EC 3.1.4.12]
* CTSF (125079566): cathepsin F-like isoform X1 [K01373; EC 3.4.22.41]
* HYAL2 (125079677): hyaluronidase-2 [K01197; EC 3.2.1.35]
* HYAL1 (125079700): hyaluronidase-1-like isoform X1 [K01197; EC 3.2.1.35]
* HYAL3 (125079718): LOW QUALITY PROTEIN: hyaluronidase-3-like [K01197; EC 3.2.1.35]
* SPAM1 (125080359): hyaluronidase PH-20-like [K01197; EC 3.2.1.35]
* 125081000: LOW QUALITY PROTEIN: hyaluronidase-4-like [K01197; EC 3.2.1.35]
* ATP6V0A4 (125081108): V-type proton ATPase 116 kDa subunit a 4 [K02154]
* 125081375: hyaluronidase-4 [K01197; EC 3.2.1.35]
* NPC1 (125081875): NPC intracellular cholesterol transporter 1 [K12385]
* ATP6V0A2 (125081901): V-type proton ATPase 116 kDa subunit a 2 isoform X1 [K02154]
* WDR7 (125082012): WD repeat-containing protein 7 isoform X1 [K24738]
* AP1B1 (125082024): AP-1 complex subunit beta-1 isoform X1 [K12392]
* CLTCL1 (125082039): clathrin heavy chain 2 isoform X1 [K04646]
* ABCB9 (125082220): ABC-type oligopeptide transporter ABCB9 isoform X1 [K05656]
* AP1M1 (125082985): AP-1 complex subunit mu-1 [K12393]
* CLTA (125083462): clathrin light chain A isoform X1 [K04644]
* ABCA2 (125083479): ATP-binding cassette sub-family A member 2 isoform X1 [K05642]
* 125083577: LOW QUALITY PROTEIN: procathepsin L-like [K01365; EC 3.4.22.15]
* 125083642: procathepsin L-like isoform X1 [K01365; EC 3.4.22.15]
* 125083644: procathepsin L-like [K01365; EC 3.4.22.15]
* 125083645: procathepsin L-like isoform X1 [K01365; EC 3.4.22.15]
* 125083647: procathepsin L-like [K01365; EC 3.4.22.15]
* DNASE2 (125084015): deoxyribonuclease-2-alpha-like [K01158; EC 3.1.22.1]
* MAN2B1 (125084305): lysosomal alpha-mannosidase isoform X1 [K12311; EC 3.2.1.24]
* ACP5 (125084334): tartrate-resistant acid phosphatase type 5 [K14379; EC 3.1.3.2]
* LIPA (125084667): lysosomal acid lipase/cholesteryl ester hydrolase-like isoform X1 [K01052; EC 3.1.1.13]
* AP1M2 (125084795): AP-1 complex subunit mu-2 isoform X1 [K12393]
* PSAP (125084856): prosaposin isoform X1 [K12382]
* AP3M1 (125085204): AP-3 complex subunit mu-1 [K12398]
* MCOLN1 (125085551): mucolipin 1 [K04992]
* GBA1 (125085844): LOW QUALITY PROTEIN: lysosomal acid glucosylceramidase-like [K01201; EC 3.2.1.45]
* CTSE (125086428): cathepsin E isoform X1 [K01382; EC 3.4.23.34]
* CD68 (125086605): macrosialin-like [K06501]
* CTNS (125086970): cystinosin isoform X1 [K12386]
* ATP6V0A1 (125087008): V-type proton ATPase 116 kDa subunit a 1 isoform X1 [K02154]
* CLTC (125087010): clathrin heavy chain 1 isoform X1 [K04646]
* GAA (125087067): lysosomal alpha-glucosidase-like isoform X1 [K12316; EC 3.2.1.20]
* SGSH (125087170): N-sulphoglucosamine sulphohydrolase [K01565; EC 3.10.1.1]
* GGA3 (125087208): ADP-ribosylation factor-binding protein GGA3 isoform X1 [K12404]
* NAGLU (125087634): alpha-N-acetylglucosaminidase [K01205; EC 3.2.1.50]
* ARSG (125087890): arylsulfatase G [K12381; EC 3.1.6.-]
* AP3D1 (125088645): AP-3 complex subunit delta-1 isoform X1 [K12396]
* GALNS (125088735): N-acetylgalactosamine-6-sulfatase [K01132; EC 3.1.6.4]
* 125088864: clathrin heavy chain 1-like [K04646]
* AP1G1 (125088938): AP-1 complex subunit gamma-1 isoform X1 [K12391]
* PLA2G15 (125089109): phospholipase A2 group XV isoform X1 [K06129; EC 3.1.1.5]
* MEAK7 (125089583): MTOR-associated protein MEAK7 [K27947]
* ATP6V0D1 (125089625): V-type H+-transporting ATPase subunit d [K02146]
* NAPSA (125090002): napsin-A [K08565; EC 3.4.23.-]
* GUSB (125090150): beta-glucuronidase isoform X1 [K01195; EC 3.2.1.31]
* GNPTG (125090215): N-acetylglucosamine-1-phosphate transferase, gamma subunit [K10087]
* AP4M1 (125090231): AP-4 complex subunit mu-1 isoform X1 [K12402]
* ATP6V0C (125090416): V-type H+-transporting ATPase 16kDa proteolipid subunit [K02155]
* LITAF (125090592): lipopolysaccharide-induced tumor necrosis factor-alpha factor [K19363]
* CLN3 (125090676): battenin [K12389]
* GGA2 (125090853): ADP-ribosylation factor-binding protein GGA2 isoform X1 [K12404]
* AGA (125090961): N(4)-(beta-N-acetylglucosaminyl)-L-asparaginase- like isoform X1 [K01444; EC 3.5.1.26]
* NAGPA (125091019): N-acetylglucosamine-1-phosphodiester alpha-N-acetylglucosaminidase-like isoform X1 [K01125; EC 3.1.4.45]
* AP1S1 (125091051): AP-1 complex subunit sigma-1A [K12394]
* ATP6AP1 (125091308): V-type H+-transporting ATPase S1 subunit [K03662]
* AP1S2 (125091367): AP-1 complex subunit sigma-2 isoform X1 [K12394]
* GLA (125091608): alpha-galactosidase A-like [K01189; EC 3.2.1.22]
* LAMP2 (125091639): lysosome-associated membrane glycoprotein 2-like isoform X1 [K06528]
* IDS (125091730): iduronate 2-sulfatase [K01136; EC 3.1.6.13]
* ASAH1 (125092241): acid ceramidase [K12348; EC 3.5.1.23]
* 125092612: AP-1 complex subunit sigma-2-like [K12394]
* AP3M2 (125092795): AP-3 complex subunit mu-2 [K12398]
* HGSNAT (125092816): LOW QUALITY PROTEIN: heparan-alpha-glucosaminide N-acetyltransferase-like [K10532; EC 2.3.1.78]
* ENTPD4 (125092875): ectonucleoside triphosphate diphosphohydrolase 4 isoform X1 [K12305; EC 3.6.1.6]
* CTSB (125092926): cathepsin B isoform X1 [K01363; EC 3.4.22.1]
* CTSO (125093107): cathepsin O-like [K01374; EC 3.4.22.42]
* MANBA (125093225): beta-mannosidase-like isoform X1 [K01192; EC 3.2.1.25]
* MFSD8 (125093376): major facilitator superfamily domain-containing protein 8 isoform X1 [K12307]
* IDUA (125093445): alpha-L-iduronidase [K01217; EC 3.2.1.76]
* SCARB2 (125093859): lysosome membrane protein 2 [K12384]
* CLN5 (125094712): ceroid-lipofuscinosis neuronal protein 5 [K12390]
* LAMP1 (125094863): lysosome-associated membrane glycoprotein 1-like isoform X1 [K06528]
* AP1S3 (125095125): AP-1 complex subunit sigma-3 isoform X1 [K12395]
* SLC11A1 (125095970): natural resistance-associated macrophage protein 1 isoform X1 [K12347]
* SORT1 (125096833): sortilin [K12388]
* CTSS (125096876): cathepsin S [K01368; EC 3.4.22.27]
* CTSK (125096877): cathepsin K [K01371; EC 3.4.22.38]
* AP4B1 (125097099): AP-4 complex subunit beta-1 [K12401]
* LAPTM4B (125097806): lysosomal-associated transmembrane protein [K12387]
* DNASE2B (125098224): deoxyribonuclease-2-beta isoform X1 [K01158; EC 3.1.22.1]
* PPT1 (125098350): palmitoyl-protein thioesterase 1 [K01074; EC 3.1.2.22]
* ATP6V1H (125098363): V-type H+-transporting ATPase subunit H [K02144]
* FUCA1 (125098424): tissue alpha-L-fucosidase [K01206; EC 3.2.1.51]
* ATP6V0B (125098461): V-type H+-transporting ATPase 21kDa proteolipid subunit [K03661]
* LAPTM5 (125098574): lysosomal-associated transmembrane protein [K12387]
* ATP6V0D2 (125098826): V-type H+-transporting ATPase subunit d [K02146]
* DMXL1 (125099784): dmX-like protein 1 isoform X1 [K24155]
* AP3S1 (125099789): AP-3 complex subunit sigma-1 isoform X1 [K12399]
* GM2A (125099934): ganglioside GM2 activator-like isoform X1 [K12383]
* CLTB (125100128): clathrin light chain B isoform X1 [K04645]
* HEXB (125100330): beta-hexosaminidase subunit beta-like [K12373; EC 3.2.1.52]
* LAMP3 (125100901): lysosome-associated membrane glycoprotein 3-like isoform X1 [K06562]
* AP3B1 (125101094): AP-3 complex subunit beta-1 isoform X1 [K12397]
* ARSB (125101095): arylsulfatase B [K01135; EC 3.1.6.12]
* NCOA7 (125101842): nuclear receptor coactivator 7 isoform X1 [K25442]
* FUCA2 (125101954): plasma alpha-L-fucosidase-like [K01206; EC 3.2.1.51]
* PPT2 (125102188): lysosomal thioesterase PPT2 isoform X1 [K01074; EC 3.1.2.22]
* CD164 (125102467): sialomucin core protein 24-like [K06546]
* NEU1 (125102573): sialidase-1 isoform X1 [K01186; EC 3.2.1.18]
* SLC17A5 (125102729): sialin isoform X1 [K12301]
* IGF2R (125103268): cation-independent mannose-6-phosphate receptor [K06564]
* CTSH (125103910): pro-cathepsin H [K01366; EC 3.4.22.16]
* AP4E1 (125104193): AP-4 complex subunit epsilon-1 isoform X1 [K12400]
* HEXA (125104599): beta-hexosaminidase subunit alpha isoform X1 [K12373; EC 3.2.1.52]
* DMXL2 (125104711): dmX-like protein 2 isoform X1 [K24155]
* LGMN (125104728): legumain [K01369; EC 3.4.22.34]
* 125104802: cathepsin G-like [K01319; EC 3.4.21.20]
* GALC (125104811): galactocerebrosidase isoform X1 [K01202; EC 3.2.1.46]
* AP1G2 (125104930): AP-1 complex subunit gamma-like 2 isoform X1 [K12391]
* AP4S1 (125104976): AP-4 complex subunit sigma-1 isoform X1 [K12403]
* NPC2 (125105254): NPC intracellular cholesterol transporter 2 [K13443]
* AP3S2 (125105298): AP-3 complex subunit sigma-2 isoform X1 [K12399]
* AP3B2 (125105483): AP-3 complex subunit beta-2 isoform X1 [K12397]
* GNS (125106019): N-acetylglucosamine-6-sulfatase [K01137; EC 3.1.6.14]
* NAGA (125106372): alpha-N-acetylgalactosaminidase isoform X1 [K01204; EC 3.2.1.49]
* 125106532: AP-1 complex subunit sigma-2-like [K12394]
* GNPTAB (125106764): N-acetylglucosamine-1-phosphotransferase subunits alpha/beta isoform X1 [K08239; EC 2.7.8.17]
* GLB1 (125106878): beta-galactosidase isoform X1 [K12309; EC 3.2.1.23]
* GGA1 (125107028): ADP-ribosylation factor-binding protein GGA1 isoform X1 [K12404]
* SLC11A2 (125107258): natural resistance-associated macrophage protein 2 isoform X1 [K21398]
* ARSA (125107517): LOW QUALITY PROTEIN: arylsulfatase A-like [K01134; EC 3.1.6.8]
* M6PR (125107701): cation-dependent mannose-6-phosphate receptor isoform X1 [K10089]
* CD63 (125107704): CD63 antigen [K06497]
* CTSA (125108319): lysosomal protective protein [K13289; EC 3.4.16.5]
* CTSZ (125108691): cathepsin Z [K08568; EC 3.4.18.1]
* LAPTM4A (125109239): lysosomal-associated transmembrane protein [K12387]
* SUMF1 (125109400): formylglycine-generating enzyme isoform X1 [K13444; EC 1.8.3.7]

## Compounds on the reference map, across all species
ATP; ADP; D-Mannose; D-Mannose 6-phosphate

## Related pathways
* Other glycan degradation; Glycosaminoglycan degradation; SNARE interactions in vesicular transport; Autophagy - animal; Endocytosis
